MapMan bin: External stimuli response > symbiont > arbuscule branching > GRAS transcription factor (RAM1)
Species: Solanum lycopersicum
Database: MapMan bin assignment (MapMan store resource 539)
Identifier: 26.10.2.1
Parent bin: External stimuli response > symbiont > arbuscule branching

Genes assigned to this bin (1):
- LOC101261388 (GRAS family protein RAM1-like)
